Pathway: Biosynthesis of vancomycin group antibiotics - Nostoc punctiforme
KEGG pathway npu01055
Organism: Nostoc punctiforme (Prokaryotes > Bacteria > Cyanobacteriota > Nostoc)
Genes are placed on KEGG's reference pathway by orthology. The organism may not use every step.
Class: Metabolism > Metabolism of terpenoids and polyketides

Reactions:
- dTDP-glucose => dTDP-4-oxo-6-deoxy-D-glucose. dTDP-glucose <=> dTDP-4-oxo-6-deoxy-D-glucose + H2O (R06513, EC 4.2.1.46). Catalysed by dTDP-glucose 4,6-dehydratase: Npun_F4244.
- (S)-4-Hydroxymandelate => 4-Hydroxyphenylglyoxylate. (S)-4-Hydroxymandelate + Oxygen <=> 4-Hydroxyphenylglyoxylate + Hydrogen peroxide (R06633, EC 1.1.3.46). Catalysed by 4-hydroxymandelate oxidase: Npun_R5717.
